L-arginine biosynthesis in Balaenoptera musculus

Class: Amino-acid biosynthesis. Proteins placed by automatic annotation (unreviewed entries).

Sub-pathway: L-arginine from L-ornithine and carbamoyl phosphate
Step 2 of 3: argininosuccinate synthase (EC 6.3.4.5). Genes: ASS1 (A0A8C0I617)
  L-citrulline + L-aspartate + ATP = 2-(N(omega)-L-arginino)succinate + AMP + diphosphate + H(+) [RHEA:10932]
Step 3 of 3: argininosuccinate lyase (EC 4.3.2.1). Genes: ASL (A0A8B8VD02)
  2-(N(omega)-L-arginino)succinate = fumarate + L-arginine [RHEA:24020]
